MapMan bin: Nucleotide metabolism > purines > phosphotransfers > adenylate kinase
Species: Chara braunii
Database: MapMan bin assignment (PLAZA 5.0)
Identifier: 6.1.4.1
Parent bin: Nucleotide metabolism > purines > phosphotransfers

Genes assigned to this bin (4):
CBR_g34141, CBR_g8394, CBR_g31274, CBR_g41087
